Pathway: Folate transport and metabolism - Bipolaris oryzae
KEGG pathway bor04981
Organism: Bipolaris oryzae (Eukaryotes > Fungi > Ascomycetes > Dothideomycetes)
Projected from a reference pathway through KEGG orthologs, so not all of it need apply to this organism.
Class: Organismal Systems > Digestive system

## Genes
  COCMIDRAFT_101678: hypothetical protein [K01934; EC 6.3.3.2]
  COCMIDRAFT_8912: hypothetical protein [K01934; EC 6.3.3.2]
  COCMIDRAFT_9531: hypothetical protein [K00288; EC 1.5.1.5, 3.5.4.9, 6.3.4.3]
  COCMIDRAFT_28378: hypothetical protein [K25004; EC 1.5.1.53]
  COCMIDRAFT_4719: hypothetical protein [K25004; EC 1.5.1.53]
  COCMIDRAFT_7596: hypothetical protein [K05665; EC 7.6.2.3]
  COCMIDRAFT_88391: hypothetical protein [K05681]
  COCMIDRAFT_9790: hypothetical protein [K05681]
  COCMIDRAFT_3896: hypothetical protein [K01930; EC 6.3.2.17]
  COCMIDRAFT_96952: hypothetical protein [K00287; EC 1.5.1.3]
  COCMIDRAFT_21258: hypothetical protein [K00600; EC 2.1.2.1]
  COCMIDRAFT_36019: hypothetical protein [K00600; EC 2.1.2.1]
  COCMIDRAFT_86670: hypothetical protein [K00560; EC 2.1.1.45]
